A KEGG organism pathway
Organism: Leopardus geoffroyi (Geoffroy's cat) (Eukaryotes > Animals > Mammals > Carnivora)
Genes are placed on KEGG's reference pathway by orthology. The organism may not use every step.

Interactions and regulation (reference wiring, genes placed by orthology):
  Key: -> activation, -| inhibition, => induced expression, =| repressed expression, --- binding, -+- dissociation, ..> indirect effect, -/- lost interaction, ... state change.
  2-5A -> OAS3/OAS2/OAS1; RNASEL
  RIGI -> MAVS
  MAVS -> CHUK/IKBKB/IKBKG (indirect effect)
  MAVS --- TRAF3
  TRAF3 -> the complex of TBK1 + IKBKE (indirect effect)
  the complex of TBK1 + IKBKE -> IRF3/IRF7 (phosphorylation)
  IRF3/IRF7 => IFNB1/123592766 [IFNA]/123592775 [IFNA]; IFNG; TNF; CXCL10
  CHUK/IKBKB/IKBKG phosphorylates NFKBIA
  NFKB1/RELA -+- NFKBIA
  NFKB1/RELA => TNF; CXCL10
  EIF2AK2 -> EIF2S1
  EIF2AK2 -> CHUK/IKBKB/IKBKG (phosphorylation)
  TLR3 -> TICAM1
  TICAM1 -> TRAF3; the complex of TRAF6 + RIPK1
  IFNB1/123592766 [IFNA]/123592775 [IFNA] -> the complex of IFNAR1 + IFNAR2
  the complex of IFNAR1 + IFNAR2 --- JAK1/TYK2
  JAK1/TYK2 -> STAT1/STAT2 (phosphorylation)
  STAT1/STAT2 --- IRF9
  IRF9 => OAS3/OAS2/OAS1; EIF2AK2; IRF7; MX1/123575982 [MX]; RSAD2
  SOCS3 -| STAT1/STAT2
  EGF -> EGFR
  EGFR --- GRB2
  GRB2 --- SOS1/SOS2
  SOS1/SOS2 -> HRAS/KRAS/NRAS
  HRAS/KRAS/NRAS -> BRAF/RAF1/ARAF
  BRAF/RAF1/ARAF -> MAP2K1/MAP2K2
  MAP2K1/MAP2K2 -> MAPK1/MAPK3 (phosphorylation)
  PIK3R1 group (PIK3R1, PIK3R2, PIK3CD, PIK3CA, PIK3CB, 123597809 [PIK3R1_2_3]) -> Phosphatidylinositol-3,4,5-trisphosphate
  Phosphatidylinositol-3,4,5-trisphosphate -> AKT2/AKT1/AKT3 (phosphorylation)
  AKT2/AKT1/AKT3 -| GSK3B; BAD; CDKN1A (phosphorylation)
  GSK3B -| CTNNB1
  PPP2R1A group (PPP2R1A, PPP2R1B, PPP2R2D, PPP2R2A, PPP2R2C, PPP2R2B, PPP2CB, PPP2CA) -| STAT1/STAT2 (indirect effect)
  PIAS1 -| STAT1/STAT2
  YWHAB group (YWHAB, YWHAQ, YWHAZ, YWHAE, YWHAH, YWHAG, 123587867 [YWHAB_Q_Z], 123593358 [YWHAE]) -| BRAF/RAF1/ARAF
  TNF -> TNFRSF1A
  TNFRSF1A --- TRADD
  TRADD -> TRAF2; FADD
  TRAF2 -> CHUK/IKBKB/IKBKG (indirect effect)
  CHUK/IKBKB/IKBKG -> NFKBIA
  FADD -> CASP8
  CASP8 -> BID; CASP3
  BID -> BAX; BAK1
  BAK1 -> 123596914 [CYC]
  123596914 [CYC] -> CASP9
  CASP9 -> CASP3
  BAX -> 123596914 [CYC]
  TP53 => CDKN1A
  CDKN1A -| CDK2/CDK4/CDK6
  CDK2/CDK4/CDK6 -> RB1
  RB1 -+- E2F1/E2F2/E2F3
  PSME3/123586946 [PSME3] -> the complex of RXRA + NR1H3
  the complex of RXRA + NR1H3 => CCND1; CDK4; MYC
  the complex of RXRA + PPARA => CCND1; CDK4; MYC
  FASLG -> FAS
  FAS -> FADD
  CFLAR -| CASP8
  APAF1 --- CASP9

Genes:
  PIK3CD (123599786): phosphatidylinositol-4,5-bisphosphate 3-kinase catalytic subunit alpha/beta/delta [K00922; EC 2.7.1.153]
  PIK3CA (123611221): phosphatidylinositol-4,5-bisphosphate 3-kinase catalytic subunit alpha/beta/delta [K00922; EC 2.7.1.153]
  PIK3CB (123611503): phosphatidylinositol-4,5-bisphosphate 3-kinase catalytic subunit alpha/beta/delta [K00922; EC 2.7.1.153]
  RNASEL (123584933): ribonuclease L [K01165]
  APAF1 (123591125): apoptotic protease-activating factor [K02084]
  CDK4 (123591923): cyclin-dependent kinase 4 [K02089; EC 2.7.11.22]
  CDK6 (123606425): cyclin-dependent kinase 6 [K02091; EC 2.7.11.22]
  CTNNB1 (123575759): catenin beta 1 [K02105]
  BAD (123601897): Bcl-2-antagonist of cell death [K02158]
  BAX (123578070): apoptosis regulator BAX [K02159]
  CASP3 (123585211): caspase 3 [K02187; EC 3.4.22.56]
  CDK2 (123590883): cyclin-dependent kinase 2 [K02206; EC 2.7.11.22]
  FADD (123602065): FAS-associated death domain protein [K02373]
  NFKB1 (123594761): nuclear factor NF-kappa-B p105 subunit [K02580]
  123597809: phosphoinositide-3-kinase regulatory subunit alpha/beta/delta [K02649]
  PIK3R1 (123606583): phosphoinositide-3-kinase regulatory subunit alpha/beta/delta [K02649]
  PIK3R2 (123607407): phosphoinositide-3-kinase regulatory subunit alpha/beta/delta [K02649]
  HRAS (123602147): GTPase HRas [K02833]
  RIPK1 (123608104): receptor-interacting serine/threonine-protein kinase 1 [K02861; EC 2.7.11.1]
  GSK3B (123610928): glycogen synthase kinase 3 beta [K03083; EC 2.7.11.26]
  SOS1 (123581212): son of sevenless [K03099]
  SOS2 (123583804): son of sevenless [K03099]
  TNF (123609595): tumor necrosis factor superfamily, member 2 [K03156]
  TNFRSF1A (123590011): (RefSeq) tumor necrosis factor receptor superfamily member 1A [K03158]
  TRADD (123579303): tumor necrosis factor receptor type 1-associated DEATH domain protein [K03171]
  TRAF2 (123593499): TNF receptor-associated factor 2 [K03173; EC 2.3.2.27]
  TRAF3 (123582095): TNF receptor-associated factor 3 [K03174]
  TRAF6 (123601604): TNF receptor-associated factor 6 [K03175; EC 2.3.2.27]
  EIF2S1 (123584018): translation initiation factor 2 subunit 1 [K03237]
  EIF3E (123585591): translation initiation factor 3 subunit E [K03250]
  PPP2R1A (123577995): serine/threonine-protein phosphatase 2A regulatory subunit A [K03456]
  PPP2R1B (123600642): serine/threonine-protein phosphatase 2A regulatory subunit A [K03456]
  PPP2R2D (123577236): serine/threonine-protein phosphatase 2A regulatory subunit B [K04354]
  PPP2R2A (123587033): serine/threonine-protein phosphatase 2A regulatory subunit B [K04354]
  PPP2R2C (123596203): serine/threonine-protein phosphatase 2A regulatory subunit B [K04354]
  PPP2R2B (123605637): serine/threonine-protein phosphatase 2A regulatory subunit B [K04354]
  EGF (123593848): epidermal growth factor [K04357]
  EGFR (123606208): epidermal growth factor receptor [K04361; EC 2.7.10.1]
  GRB2 (123604564): growth factor receptor-bound protein 2 [K04364]
  BRAF (123606964): B-Raf proto-oncogene serine/threonine-protein kinase [K04365; EC 2.7.11.1]
  RAF1 (123605995): RAF proto-oncogene serine/threonine-protein kinase [K04366; EC 2.7.11.1]
  MAP2K1 (123582852): mitogen-activated protein kinase kinase 1 [K04368; EC 2.7.12.2]
  MAP2K2 (123605114): mitogen-activated protein kinase kinase 2 [K04369; EC 2.7.12.2]
  MAPK1 (123587689): mitogen-activated protein kinase 1/3 [K04371; EC 2.7.11.24]
  MAPK3 (123589819): mitogen-activated protein kinase 1/3 [K04371; EC 2.7.11.24]
  MYC (123585460): Myc proto-oncogene protein [K04377]
  PPP2CB (123586726): serine/threonine-protein phosphatase 2A catalytic subunit [K04382; EC 3.1.3.16]
  PPP2CA (123603783): serine/threonine-protein phosphatase 2A catalytic subunit [K04382; EC 3.1.3.16]
  FASLG (123585093): (RefSeq) tumor necrosis factor ligand superfamily member 6 [K04389]
  FAS (123576392): (RefSeq) tumor necrosis factor receptor superfamily member 6 isoform X1 [K04390]
  CASP8 (123599308): caspase 8 [K04398; EC 3.4.22.61]
  CASP9 (123597226): caspase 9 [K04399; EC 3.4.22.62]
  TP53 (123604339): tumor protein p53 [K04451]
  AKT2 (123578945): RAC serine/threonine-protein kinase [K04456; EC 2.7.11.1]
  AKT1 (123584351): RAC serine/threonine-protein kinase [K04456; EC 2.7.11.1]
  AKT3 (123585219): RAC serine/threonine-protein kinase [K04456; EC 2.7.11.1]
  CHUK (123576947): inhibitor of nuclear factor kappa-B kinase subunit alpha [K04467; EC 2.7.11.10]
  CCND1 (123602056): G1/S-specific cyclin-D1 [K04503]
  IFNG (123590315): interferon gamma [K04687]
  STAT3 (123603733): signal transducer and activator of transcription 3 [K04692]
  IRF9 (123583437): interferon regulatory factor 9 [K04693]
  SOCS3 (123604614): suppressor of cytokine signaling 3 [K04696]
  PIAS1 (123582818): E3 SUMO-protein ligase PIAS1 [K04706; EC 2.3.2.-]
  CFLAR (123599304): CASP8 and FADD-like apoptosis regulator [K04724]
  BID (123591267): BH3 interacting domain death agonist [K04726]
  NFKBIA (123583563): NF-kappa-B inhibitor alpha [K04734]
  RELA (123602296): transcription factor p65 [K04735]
  IFNAR1 (123610638): interferon receptor 1 [K05130]
  IFNAR2 (123610640): interferon receptor 2 [K05131]
  TLR3 (123585614): (RefSeq) toll-like receptor 3 [K05401]
  TBK1 (123591155): TANK-binding kinase 1 [K05410; EC 2.7.11.10]
  IRF3 (123578734): interferon regulatory factor 3 [K05411]
  123592766: interferon alpha-like [K05414]
  123592775: interferon alpha [K05414]
  IFNB1 (123593203): interferon beta [K05415]
  TICAM1 (123605151): toll-like receptor adapter molecule 1 [K05842]
  123584948: claudin [K06087]
  123584953: claudin [K06087]
  CLDN23 (123586406): claudin [K06087]
  CLDN5 (123587746): claudin [K06087]
  CLDN3 (123588809): claudin [K06087]
  CLDN4 (123588813): claudin [K06087]
  CLDN6 (123589258): claudin [K06087]
  CLDN9 (123589260): claudin [K06087]
  CLDN15 (123589396): claudin [K06087]
  CLDN2 (123594721): claudin [K06087]
  CLDN34 (123594756): claudin [K06087]
  123595197: claudin [K06087]
  CLDN19 (123597714): claudin [K06087]
  CLDN10 (123599315): claudin [K06087]
  CLDN25 (123602358): claudin [K06087]
  CLDN7 (123604301): claudin [K06087]
  CLDN12 (123607532): claudin [K06087]
  CLDN20 (123609203): claudin [K06087]
  CLDN14 (123610594): claudin [K06087]
  CLDN8 (123610658): claudin [K06087]
  CLDN17 (123610659): claudin [K06087]
  CLDN16 (123611089): claudin [K06087]
  CLDN1 (123611090): claudin [K06087]
  CLDN11 (123611259): claudin [K06087]
  CLDN18 (123611516): claudin [K06087]
  OCLN (123580909): occludin [K06088]
  CD81 (123602090): (RefSeq) CD81 antigen [K06508]
  RB1 (123597328): retinoblastoma-associated protein [K06618]
  E2F3 (123607971): transcription factor E2F3 [K06620]
  CDKN1A (123608290): cyclin-dependent kinase inhibitor 1A [K06625]
  123593358: 14-3-3 protein epsilon [K06630]
  YWHAE (123604425): 14-3-3 protein epsilon [K06630]
  123586946: proteasome activator subunit 3 (PA28 gamma) [K06698]
  PSME3 (123603757): proteasome activator subunit 3 (PA28 gamma) [K06698]
  IKBKB (123588320): inhibitor of nuclear factor kappa-B kinase subunit beta [K07209; EC 2.7.11.10]
  IKBKG (123594797): inhibitor of nuclear factor kappa-B kinase subunit gamma [K07210]
  IKBKE (123586783): inhibitor of nuclear factor kappa-B kinase subunit epsilon [K07211; EC 2.7.11.10]
  PPARA (123591748): peroxisome proliferator-activated receptor alpha [K07294]
  KRAS (123591324): GTPase KRas [K07827]
  NRAS (123598503): GTPase NRas [K07828]
  RXRA (123593597): retinoid X receptor alpha [K08524]
  NR1H3 (123601656): liver X receptor alpha [K08536]
  123596914: cytochrome c, testis-specific-like [K08738]
  ARAF (123595376): A-Raf proto-oncogene serine/threonine-protein kinase [K08845; EC 2.7.11.1]
  E2F2 (123597367): transcription factor E2F2 [K09389]
  IRF7 (123602139): interferon regulatory factor 7 [K09447]
  JAK1 (123598014): Janus kinase 1 [K11217; EC 2.7.10.2]
  TYK2 (123605271): non-receptor tyrosine-protein kinase TYK2 [K11219; EC 2.7.10.2]
  STAT1 (123599236): signal transducer and activator of transcription 1 [K11220]
  STAT2 (123590917): signal transducer and activator of transcription 2 [K11221]
  LDLR (123605299): low-density lipoprotein receptor [K12473]
  RIGI (123593145): ATP-dependent RNA helicase DDX58 [K12646; EC 5.6.2.6]
  MAVS (123580455): mitochondrial antiviral-signaling protein [K12648]
  CXCL10 (123595831): C-X-C motif chemokine 10 [K12671]
  SCARB1 (123587395): scavenger receptor class B, member 1 [K13885]
  BAK1 (123608251): Bcl-2 homologous antagonist/killer [K14021]
  OAS3 (123588420): 2'-5'-oligoadenylate synthetase [K14216; EC 2.7.7.84]
  OAS2 (123588421): 2'-5'-oligoadenylate synthetase [K14216; EC 2.7.7.84]
  OAS1 (123588546): 2'-5'-oligoadenylate synthetase [K14216; EC 2.7.7.84]
  123575982: interferon-induced GTP-binding protein Mx [K14754]
  MX1 (123610551): interferon-induced GTP-binding protein Mx [K14754]
  RSAD2 (123581653): radical S-adenosyl methionine domain-containing protein 2 [K15045]
  EIF2AK2 (123581236): eukaryotic translation initiation factor 2-alpha kinase 2 [K16195; EC 2.7.11.1]
  YWHAB (123580149): 14-3-3 protein beta/theta/zeta [K16197]
  YWHAQ (123581622): 14-3-3 protein beta/theta/zeta [K16197]
  YWHAZ (123585659): 14-3-3 protein beta/theta/zeta [K16197]
  123587867: 14-3-3 protein beta/theta/zeta [K16197]
  YWHAH (123587271): 14-3-3 protein gamma/eta [K16198]
  YWHAG (123589621): 14-3-3 protein gamma/eta [K16198]
  E2F1 (123580295): transcription factor E2F1 [K17454]

This pathway is Hepatitis C - Leopardus geoffroyi (Geoffroy's cat).
KEGG pathway lgf05160
Class: Human Diseases > Infectious disease: viral
